AMP biosynthesis via de novo pathway in Monosporascus ibericus

Class: Purine metabolism. Proteins placed by automatic annotation (unreviewed entries).

Sub-pathway: AMP from IMP
Step 1 of 2: adenylosuccinate synthase (EC 6.3.4.4). Genes: DL764_003787 (A0A4Q4TFR6)
  IMP + L-aspartate + GTP = N(6)-(1,2-dicarboxyethyl)-AMP + GDP + phosphate + 2 H(+) [RHEA:15753]
